7,8-dihydroneopterin triphosphate biosynthesis in Mizugakiibacter sediminis

Class: Cofactor biosynthesis. Proteins placed by automatic annotation (unreviewed entries).

Sub-pathway: 7,8-dihydroneopterin triphosphate from GTP
Step 1 of 1: GTP cyclohydrolase I (EC 3.5.4.16). Genes: folE2 (MBSD_n1152, A0A0K8QMB6), folE (MBSD_n2518, A0A0K8QS29)
  GTP + H2O = 7,8-dihydroneopterin 3'-triphosphate + formate + H(+) [RHEA:17473]
